# Tp5g26610 targets

Organism: Thellungiella parvula
Source: PlantRegMap
Method: promoter scan with the factor's binding motif, no further support

Genes with the motif in their promoter (754):
Tp1g00950 Tp1g01080 Tp1g01410 Tp1g01840 Tp1g01850 Tp1g02270 Tp1g02460 Tp1g03120 Tp1g03430 Tp1g03650 Tp1g03880 Tp1g04090 Tp1g04130 Tp1g04270 Tp1g04370 Tp1g04630 Tp1g04680 Tp1g04840 Tp1g05420 Tp1g05490 Tp1g05530 Tp1g05610 Tp1g05620 Tp1g06110 Tp1g06280
Tp1g06340 Tp1g06520 Tp1g06630 Tp1g06980 Tp1g07260 Tp1g07820 Tp1g08000 Tp1g08130 Tp1g08270 Tp1g08340 Tp1g08570 Tp1g08620 Tp1g09080 Tp1g09520 Tp1g09890 Tp1g10250 Tp1g10280 Tp1g10610 Tp1g11110 Tp1g12050 Tp1g12060 Tp1g12310 Tp1g12870 Tp1g13630 Tp1g14600
Tp1g14740 Tp1g15060 Tp1g15200 Tp1g15340 Tp1g15560 Tp1g15570 Tp1g15660 Tp1g15800 Tp1g15840 Tp1g16060 Tp1g16180 Tp1g16890 Tp1g17360 Tp1g17820 Tp1g17830 Tp1g17990 Tp1g18220 Tp1g18610 Tp1g19010 Tp1g19340 Tp1g19440 Tp1g19700 Tp1g19900 Tp1g19960 Tp1g20360
Tp1g21020 Tp1g21720 Tp1g21920 Tp1g22060 Tp1g22070 Tp1g22510 Tp1g22620 Tp1g22670 Tp1g22720 Tp1g22950 Tp1g23060 Tp1g23090 Tp1g23290 Tp1g23300 Tp1g23560 Tp1g23690 Tp1g23720 Tp1g24170 Tp1g24460 Tp1g24970 Tp1g25270 Tp1g25330 Tp1g25710 Tp1g26270 Tp1g26490
Tp1g26880 Tp1g27030 Tp1g27040 Tp1g27120 Tp1g27210 Tp1g27620 Tp1g28140 Tp1g28350 Tp1g28500 Tp1g28730 Tp1g28820 Tp1g30100 Tp1g30220 Tp1g33600 Tp1g33830 Tp1g34120 Tp1g34360 Tp1g34820 Tp1g36220 Tp1g36320 Tp1g36520 Tp1g36750 Tp1g37160 Tp1g37990 Tp1g38050
Tp1g38060 Tp1g39330 Tp1g39810 Tp1g40190 Tp1g40320 Tp1g40640 Tp1g40740 Tp1g41150 Tp1g41610 Tp1g41700 Tp1g41820 Tp1g41830 Tp2g00100 Tp2g01150 Tp2g01380 Tp2g02010 Tp2g02290 Tp2g02960 Tp2g03260 Tp2g03610 Tp2g05360 Tp2g05690 Tp2g05910 Tp2g06100 Tp2g06300
Tp2g07500 Tp2g07660 Tp2g07890 Tp2g08900 Tp2g09370 Tp2g09970 Tp2g09980 Tp2g10180 Tp2g10290 Tp2g11210 Tp2g11250 Tp2g11900 Tp2g12290 Tp2g12330 Tp2g13130 Tp2g13200 Tp2g13590 Tp2g13620 Tp2g14370 Tp2g15090 Tp2g15160 Tp2g16690 Tp2g16800 Tp2g16810 Tp2g16910
Tp2g16980 Tp2g17050 Tp2g17150 Tp2g17410 Tp2g17560 Tp2g18240 Tp2g18400 Tp2g18790 Tp2g19040 Tp2g19860 Tp2g20320 Tp2g20530 Tp2g20820 Tp2g20890 Tp2g21040 Tp2g21050 Tp2g21540 Tp2g21840 Tp2g21870 Tp2g22600 Tp2g22910 Tp2g23070 Tp2g23510 Tp2g23580 Tp2g23590
Tp2g23860 Tp2g24250 Tp2g24350 Tp2g24710 Tp2g25150 Tp2g25160 Tp2g25220 Tp2g25280 Tp2g25390 Tp2g25580 Tp2g26330 Tp2g26840 Tp2g26980 Tp2g27510 Tp2g27630 Tp2g28770 Tp2g28930 Tp2g29010 Tp2g29020 Tp2g29440 Tp2g29950 Tp2g30060 Tp2g30330 Tp2g30450 Tp2g30470
Tp2g30660 Tp2g30710 Tp3g00620 Tp3g00630 Tp3g00790 Tp3g00820 Tp3g01140 Tp3g01270 Tp3g01330 Tp3g01760 Tp3g01810 Tp3g02150 Tp3g02360 Tp3g02850 Tp3g03170 Tp3g04400 Tp3g05290 Tp3g05880 Tp3g06220 Tp3g06610 Tp3g07370 Tp3g07690 Tp3g07740 Tp3g08230 Tp3g08360
Tp3g08410 Tp3g08610 Tp3g08930 Tp3g09200 Tp3g09500 Tp3g09510 Tp3g09580 Tp3g10050 Tp3g10950 Tp3g11530 Tp3g11700 Tp3g12060 Tp3g13250 Tp3g13310 Tp3g13530 Tp3g13710 Tp3g14100 Tp3g14830 Tp3g14840 Tp3g15370 Tp3g15490 Tp3g15540 Tp3g15790 Tp3g15910 Tp3g16010
Tp3g16150 Tp3g16210 Tp3g16920 Tp3g17570 Tp3g17670 Tp3g17680 Tp3g17870 Tp3g18830 Tp3g19060 Tp3g19540 Tp3g21060 Tp3g21530 Tp3g21740 Tp3g22950 Tp3g23150 Tp3g23430 Tp3g23440 Tp3g26130 Tp3g26590 Tp3g26900 Tp3g28110 Tp3g28600 Tp3g28970 Tp3g29330 Tp3g30170
Tp3g30600 Tp3g30880 Tp3g31350 Tp3g31380 Tp3g31460 Tp3g31480 Tp3g31800 Tp3g32340 Tp3g32470 Tp3g32610 Tp3g32630 Tp3g32860 Tp3g33080 Tp3g33200 Tp3g33370 Tp3g33480 Tp3g33550 Tp3g33700 Tp3g33710 Tp3g33840 Tp3g33940 Tp3g33980 Tp3g34170 Tp4g00730 Tp4g01420
Tp4g01540 Tp4g01790 Tp4g01850 Tp4g02190 Tp4g02380 Tp4g02390 Tp4g03060 Tp4g03100 Tp4g03420 Tp4g03970 Tp4g04130 Tp4g04970 Tp4g05210 Tp4g05830 Tp4g05950 Tp4g06310 Tp4g08630 Tp4g10490 Tp4g10510 Tp4g10590 Tp4g11280 Tp4g11290 Tp4g12020 Tp4g12240 Tp4g12640
Tp4g12760 Tp4g12910 Tp4g13130 Tp4g13230 Tp4g13340 Tp4g13470 Tp4g13650 Tp4g13660 Tp4g13800 Tp4g14890 Tp4g15550 Tp4g15930 Tp4g16330 Tp4g16530 Tp4g18400 Tp4g18940 Tp4g19170 Tp4g19220 Tp4g19750 Tp4g20170 Tp4g20760 Tp4g20990 Tp4g21000 Tp4g21020 Tp4g21080
Tp4g21200 Tp4g21580 Tp4g21590 Tp4g22100 Tp4g22380 Tp4g22770 Tp4g22900 Tp4g23490 Tp4g23730 Tp4g23800 Tp4g23810 Tp4g24410 Tp4g25360 Tp4g25450 Tp4g25990 Tp4g26360 Tp4g26370 Tp4g26740 Tp4g26750 Tp4g26840 Tp4g27470 Tp4g27920 Tp4g28010 Tp4g28160 Tp4g28340
Tp4g29310 Tp4g29450 Tp4g29760 Tp4g29830 Tp4g29980 Tp4g30020 Tp5g00140 Tp5g00210 Tp5g00270 Tp5g00290 Tp5g00490 Tp5g00650 Tp5g01490 Tp5g01880 Tp5g02370 Tp5g02710 Tp5g03190 Tp5g03210 Tp5g03290 Tp5g04000 Tp5g04100 Tp5g04430 Tp5g04810 Tp5g05240 Tp5g05250
Tp5g05300 Tp5g05310 Tp5g05670 Tp5g05880 Tp5g05900 Tp5g06210 Tp5g06440 Tp5g06870 Tp5g06900 Tp5g07060 Tp5g07730 Tp5g08230 Tp5g08360 Tp5g08400 Tp5g08510 Tp5g08840 Tp5g09230 Tp5g09280 Tp5g09290 Tp5g09300 Tp5g09920 Tp5g10200 Tp5g10210 Tp5g10230 Tp5g10430
Tp5g10440 Tp5g10450 Tp5g10770 Tp5g10890 Tp5g11090 Tp5g11130 Tp5g11360 Tp5g11370 Tp5g11590 Tp5g11930 Tp5g12190 Tp5g12220 Tp5g12250 Tp5g13050 Tp5g13340 Tp5g13810 Tp5g13900 Tp5g14040 Tp5g14280 Tp5g15120 Tp5g15670 Tp5g16130 Tp5g16470 Tp5g16480 Tp5g16620
Tp5g16890 Tp5g17520 Tp5g18250 Tp5g18490 Tp5g18550 Tp5g19670 Tp5g20320 Tp5g21560 Tp5g21600 Tp5g22470 Tp5g23210 Tp5g23470 Tp5g23560 Tp5g23680 Tp5g24150 Tp5g24550 Tp5g24560 Tp5g25090 Tp5g25450 Tp5g25530 Tp5g25630 Tp5g25670 Tp5g26150 Tp5g26840 Tp5g26870
Tp5g28010 Tp5g28930 Tp5g28940 Tp5g29250 Tp5g29410 Tp5g29550 Tp5g29860 Tp5g30480 Tp5g30590 Tp5g32070 Tp5g32260 Tp5g33010 Tp5g33300 Tp5g33380 Tp5g34240 Tp5g34720 Tp5g34970 Tp5g35080 Tp5g35090 Tp5g35150 Tp5g35610 Tp5g35940 Tp5g36020 Tp6g00150 Tp6g00230
Tp6g00260 Tp6g00750 Tp6g00830 Tp6g01020 Tp6g01350 Tp6g01580 Tp6g01880 Tp6g02080 Tp6g02090 Tp6g03080 Tp6g03170 Tp6g03630 Tp6g04230 Tp6g04900 Tp6g04940 Tp6g04980 Tp6g05090 Tp6g05410 Tp6g05520 Tp6g05700 Tp6g06650 Tp6g07720 Tp6g07760 Tp6g07980 Tp6g08640
Tp6g09330 Tp6g09550 Tp6g10380 Tp6g11240 Tp6g11280 Tp6g11350 Tp6g12470 Tp6g12970 Tp6g13080 Tp6g13280 Tp6g13340 Tp6g13350 Tp6g14230 Tp6g14550 Tp6g15210 Tp6g15220 Tp6g15590 Tp6g15610 Tp6g16130 Tp6g16500 Tp6g17170 Tp6g18020 Tp6g18130 Tp6g18460 Tp6g18520
Tp6g18620 Tp6g18820 Tp6g19630 Tp6g20180 Tp6g20270 Tp6g20770 Tp6g21320 Tp6g21970 Tp6g22160 Tp6g22630 Tp6g22800 Tp6g23010 Tp6g23350 Tp6g24040 Tp6g24440 Tp6g24450 Tp6g24570 Tp6g25660 Tp6g25690 Tp6g26020 Tp6g26410 Tp6g26550 Tp6g26560 Tp6g26810 Tp6g26940
Tp6g27240 Tp6g28120 Tp6g28230 Tp6g28650 Tp6g28710 Tp6g28850 Tp6g29220 Tp6g29340 Tp6g29870 Tp6g30380 Tp6g30460 Tp6g30470 Tp6g31350 Tp6g32080 Tp6g32320 Tp6g32570 Tp6g32710 Tp6g32810 Tp6g33290 Tp6g33660 Tp6g33680 Tp6g33840 Tp6g33900 Tp6g34250 Tp6g34400
Tp6g35540 Tp6g35640 Tp6g36080 Tp6g36120 Tp6g36600 Tp6g36610 Tp6g36940 Tp6g37160 Tp6g37510 Tp6g37870 Tp6g38660 Tp6g39220 Tp6g39620 Tp6g39630 Tp6g40020 Tp6g40190 Tp6g40540 Tp6g40770 Tp6g40790 Tp6g41010 Tp6g41160 Tp6g41170 Tp7g00100 Tp7g01290 Tp7g01430
Tp7g01770 Tp7g01810 Tp7g01840 Tp7g02120 Tp7g02130 Tp7g03120 Tp7g04200 Tp7g05110 Tp7g05370 Tp7g05690 Tp7g05710 Tp7g05720 Tp7g06870 Tp7g06890 Tp7g07280 Tp7g07420 Tp7g08040 Tp7g08810 Tp7g10330 Tp7g11280 Tp7g11350 Tp7g11550 Tp7g11890 Tp7g12120 Tp7g13140
Tp7g13400 Tp7g13580 Tp7g13690 Tp7g14310 Tp7g14690 Tp7g14860 Tp7g15040 Tp7g15340 Tp7g15350 Tp7g15460 Tp7g15960 Tp7g16750 Tp7g17270 Tp7g17830 Tp7g18310 Tp7g18380 Tp7g19170 Tp7g19640 Tp7g19660 Tp7g19760 Tp7g19970 Tp7g20080 Tp7g20300 Tp7g20390 Tp7g20680
Tp7g21560 Tp7g22060 Tp7g22260 Tp7g22480 Tp7g22490 Tp7g22580 Tp7g22590 Tp7g22770 Tp7g23200 Tp7g23570 Tp7g24270 Tp7g24590 Tp7g24950 Tp7g24970 Tp7g26410 Tp7g28010 Tp7g28060 Tp7g28210 Tp7g28440 Tp7g28690 Tp7g28770 Tp7g29030 Tp7g29150 Tp7g29210 Tp7g29390
Tp7g29500 Tp7g29770 Tp7g29810 Tp7g29910 Tp7g30130 Tp7g30200 Tp7g30420 Tp7g30460 Tp7g30790 Tp7g31240 Tp7g31250 Tp7g31630 Tp7g31840 Tp7g31970 Tp7g32280 Tp7g33170 Tp7g33570 Tp7g34690 Tp7g34740 Tp7g35090 Tp7g35320 Tp7g35740 Tp7g35800 Tp7g35870 Tp7g35890
Tp7g37290 Tp7g37410 Tp7g37420 Tp7g37620
